7,8-dihydroneopterin triphosphate biosynthesis in Pseudomonas corrugata

Class: Cofactor biosynthesis. Proteins placed by automatic annotation (unreviewed entries).

Sub-pathway: 7,8-dihydroneopterin triphosphate from GTP
Step 1 of 1: GTP cyclohydrolase I (EC 3.5.4.16). Genes: folE (ALQ77_00767, A0A3M3E2C5), folE2 (ALQ77_01605, A0A3M3E6B0), folE (ALQ77_00266, A0A3M3EYD5)
  GTP + H2O = 7,8-dihydroneopterin 3'-triphosphate + formate + H(+) [RHEA:17473]
